A KEGG organism pathway
Organism: Malaciobacter halophilus (Prokaryotes > Bacteria > Campylobacterota > Malaciobacter)
Genes are placed on KEGG's reference pathway by orthology. The organism may not use every step.

Reaction sequence 1
(1) L-Aspartate => Iminoaspartate. L-Aspartate + Oxygen <=> Iminoaspartate + Hydrogen peroxide (R00481, EC 1.4.3.16). Catalysed by L-aspartate oxidase: nadB (AHALO_1723).
(2) Iminoaspartate => Quinolinate. Quinolinate + 2 H2O + Orthophosphate <=> Iminoaspartate + Glycerone phosphate (R04292, EC 2.5.1.72). Catalysed by quinolinate synthase: nadA (AHALO_0307).
(3) Quinolinate => Nicotinate D-ribonucleotide. Nicotinate D-ribonucleotide + Diphosphate + CO2 <=> Quinolinate + 5-Phospho-alpha-D-ribose 1-diphosphate (R03348, EC 2.4.2.19). Catalysed by nicotinate-nucleotide pyrophosphorylase (carboxylating): nadC (AHALO_0308).
(4) Nicotinate D-ribonucleotide <=> Deamino-NAD+. ATP + Nicotinate D-ribonucleotide <=> Diphosphate + Deamino-NAD+ (R03005, EC 2.7.7.18). Catalysed by nicotinate-nucleotide adenylyltransferase: nadD_rsfS (AHALO_0259).
(5) Deamino-NAD+ => NAD+. ATP + Deamino-NAD+ + Ammonia <=> AMP + Diphosphate + NAD+ (R00189, EC 6.3.1.5). Catalysed by NAD+ synthase: nadE (AHALO_1516).

Further reactions
- Succinate semialdehyde => Succinate. Succinate semialdehyde + NAD+ + H2O <=> Succinate + NADH + H+ (R00713, EC 1.2.1.16). Catalysed by succinate-semialdehyde dehydrogenase / glutarate-semialdehyde dehydrogenase: gabD (AHALO_1644).
- Succinate semialdehyde => Succinate. Succinate semialdehyde + NADP+ + H2O <=> Succinate + NADPH + H+ (R00714, EC 1.2.1.16, 1.2.1.79). Catalysed by succinate-semialdehyde dehydrogenase / glutarate-semialdehyde dehydrogenase: gabD.
- Nicotinate D-ribonucleotide <=> Nicotinate. Nicotinate D-ribonucleotide + Diphosphate + ADP + Orthophosphate <=> Nicotinate + 5-Phospho-alpha-D-ribose 1-diphosphate + ATP + H2O + H+ (R01724, EC 6.3.4.21). Catalysed by nicotinate phosphoribosyltransferase: pncBI (AHALO_1809).
- Nicotinate D-ribonucleotide => Nicotinate D-ribonucleoside. Nicotinate D-ribonucleotide + H2O <=> Nicotinate D-ribonucleoside + Orthophosphate (R03346, EC 3.1.3.5). Catalysed by 5'/3'-nucleotidase: umpG (AHALO_2649).
- Nicotinamide D-ribonucleotide <=> NAD+. ATP + Nicotinamide D-ribonucleotide <=> Diphosphate + NAD+ (R00137, EC 2.7.7.18). Catalysed by nicotinate-nucleotide adenylyltransferase: nadD_rsfS.
- NAD+ => NADP+. ATP + NAD+ <=> ADP + NADP+ (R00104, EC 2.7.1.23). Catalysed by NAD+ kinase: ppnK (AHALO_2178).
- Nicotinamide D-ribonucleotide => Nicotinate D-ribonucleotide. Nicotinamide D-ribonucleotide + H2O <=> Nicotinate D-ribonucleotide + Ammonia (R02322, EC 3.5.1.42). Catalysed by nicotinamide-nucleotide amidase: pncC (AHALO_0588).
- Nicotinamide D-ribonucleotide => Nicotinamide-beta-riboside. Nicotinamide D-ribonucleotide + H2O <=> Nicotinamide-beta-riboside + Orthophosphate (R02323, EC 3.1.3.5). Catalysed by 5'/3'-nucleotidase: umpG.

Name of this pathway: Nicotinate and nicotinamide metabolism - Malaciobacter halophilus
KEGG pathway ahs00760
Class: Metabolism > Metabolism of cofactors and vitamins

Modules complete in this genome
- NAD biosynthesis, aspartate => quinolinate => NAD (M00115)
